Pathway: Protein processing in endoplasmic reticulum - Thermobifida alba
KEGG pathway talx04141
Organism: Thermobifida alba (Prokaryotes > Bacteria > Actinomycetota > Thermobifida)
Genes are placed on KEGG's reference pathway by orthology. The organism may not use every step.
Only part of this genome's gene assignments is listed here.
Class: Genetic Information Processing > Folding, sorting and degradation

The endoplasmic reticulum (ER) is a subcellular organelle where proteins are folded with the help of lumenal chaperones. Newly synthesized peptides enter the ER via the sec61 pore and are glycosylated. Correctly folded proteins are packaged into transport vesicles that shuttle them to the Golgi complex. Misfolded proteins are retained within the ER lumen in complex with molecular chaperones. Proteins that are terminally misfolded bind to BiP and are directed toward degradation through the proteasome in a process called ER-associated degradation (ERAD). Accumulation of misfolded proteins in the ER causes ER stress and activates a signaling pathway called the unfolded protein response (UPR). In certain severe situations, however, the protective mechanisms activated by the UPR are not sufficient to restore normal ER function and cells die by apoptosis.

[Genes]
* FOF52_05790: Hsp20/alpha crystallin family protein [K13993]
